# Fatty acid biosynthesis - Pongo abelii (Sumatran orangutan)
KEGG pathway pon00061
Organism: Pongo abelii (Sumatran orangutan) (Eukaryotes > Animals > Mammals > Primates)
Projected from a reference pathway through KEGG orthologs, so not all of it need apply to this organism.
Class: Metabolism > Lipid metabolism

Fatty acid biosynthesis, elongation (module M00083, complete in this genome):
1. Acetyl-[acyl-carrier protein] + Malonyl-[acyl-carrier protein] => Acetoacetyl-[acp]. Acetyl-[acyl-carrier protein] + Malonyl-[acyl-carrier protein] <=> Acetoacetyl-[acp] + CO2 + Acyl-carrier protein (R04355, EC 2.3.1.179, 2.3.1.85). Catalysed by fatty acid synthase, animal type: FASN (100456558); 3-oxoacyl-[acyl-carrier-protein] synthase II: OXSM (100438452).
2. Acetoacetyl-[acp] <=> (3R)-3-Hydroxybutanoyl-[acyl-carrier protein]. (3R)-3-Hydroxybutanoyl-[acyl-carrier protein] + NADP+ <=> Acetoacetyl-[acp] + NADPH + H+ (R04533, EC 2.3.1.85, 1.1.1.-). Catalysed by fatty acid synthase, animal type: FASN; carbonyl reductase 4 / 3-oxoacyl-[acyl-carrier protein] reductase beta subunit: CBR4 (100462086).
3. (3R)-3-Hydroxybutanoyl-[acyl-carrier protein] <=> But-2-enoyl-[acyl-carrier protein]. (3R)-3-Hydroxybutanoyl-[acyl-carrier protein] <=> But-2-enoyl-[acyl-carrier protein] + H2O (R04428, EC 2.3.1.85). Catalysed by fatty acid synthase, animal type: FASN.
4. But-2-enoyl-[acyl-carrier protein] <=> Butyryl-[acp]. Butyryl-[acp] + NADP+ <=> But-2-enoyl-[acyl-carrier protein] + NADPH + H+ (R04430, EC 2.3.1.85, 1.3.1.-). Catalysed by fatty acid synthase, animal type: FASN; mitochondrial enoyl-[acyl-carrier protein] reductase / trans-2-enoyl-CoA reductase: MECR (100457156).
5. Butyryl-[acp] + Malonyl-[acyl-carrier protein] => 3-Oxohexanoyl-[acp]. Butyryl-[acp] + Malonyl-[acyl-carrier protein] <=> 3-Oxohexanoyl-[acp] + CO2 + Acyl-carrier protein (R04952, EC 2.3.1.179, 2.3.1.85). Catalysed by fatty acid synthase, animal type: FASN; 3-oxoacyl-[acyl-carrier-protein] synthase II: OXSM.
6. 3-Oxohexanoyl-[acp] <=> (3R)-3-Hydroxyhexanoyl-[acyl-carrier protein]. (3R)-3-Hydroxyhexanoyl-[acyl-carrier protein] + NADP+ <=> 3-Oxohexanoyl-[acp] + NADPH + H+ (R04953, EC 2.3.1.85, 1.1.1.-). Catalysed by fatty acid synthase, animal type: FASN; carbonyl reductase 4 / 3-oxoacyl-[acyl-carrier protein] reductase beta subunit: CBR4.
7. (3R)-3-Hydroxyhexanoyl-[acyl-carrier protein] <=> trans-Hex-2-enoyl-[acp]. (3R)-3-Hydroxyhexanoyl-[acyl-carrier protein] <=> trans-Hex-2-enoyl-[acp] + H2O (R04954, EC 2.3.1.85). Catalysed by fatty acid synthase, animal type: FASN.
8. trans-Hex-2-enoyl-[acp] <=> Hexanoyl-[acp]. Hexanoyl-[acp] + NADP+ <=> trans-Hex-2-enoyl-[acp] + NADPH + H+ (R04956, EC 2.3.1.85, 1.3.1.-). Catalysed by fatty acid synthase, animal type: FASN; mitochondrial enoyl-[acyl-carrier protein] reductase / trans-2-enoyl-CoA reductase: MECR.
9. Hexanoyl-[acp] + Malonyl-[acyl-carrier protein] => 3-Oxooctanoyl-[acp]. Hexanoyl-[acp] + Malonyl-[acyl-carrier protein] <=> 3-Oxooctanoyl-[acp] + CO2 + Acyl-carrier protein (R04957, EC 2.3.1.179, 2.3.1.85). Catalysed by fatty acid synthase, animal type: FASN; 3-oxoacyl-[acyl-carrier-protein] synthase II: OXSM.
10. 3-Oxooctanoyl-[acp] <=> (3R)-3-Hydroxyoctanoyl-[acyl-carrier protein]. (3R)-3-Hydroxyoctanoyl-[acyl-carrier protein] + NADP+ <=> 3-Oxooctanoyl-[acp] + NADPH + H+ (R04536, EC 2.3.1.85, 1.1.1.-). Catalysed by fatty acid synthase, animal type: FASN; carbonyl reductase 4 / 3-oxoacyl-[acyl-carrier protein] reductase beta subunit: CBR4.
11. (3R)-3-Hydroxyoctanoyl-[acyl-carrier protein] <=> trans-Oct-2-enoyl-[acp]. (3R)-3-Hydroxyoctanoyl-[acyl-carrier protein] <=> trans-Oct-2-enoyl-[acp] + H2O (R04537, EC 2.3.1.85). Catalysed by fatty acid synthase, animal type: FASN.
12. trans-Oct-2-enoyl-[acp] <=> Octanoyl-[acp]. Octanoyl-[acp] + NADP+ <=> trans-Oct-2-enoyl-[acp] + NADPH + H+ (R04959, EC 2.3.1.85, 1.3.1.-). Catalysed by fatty acid synthase, animal type: FASN; mitochondrial enoyl-[acyl-carrier protein] reductase / trans-2-enoyl-CoA reductase: MECR.
13. Octanoyl-[acp] + Malonyl-[acyl-carrier protein] => 3-Oxodecanoyl-[acp]. Octanoyl-[acp] + Malonyl-[acyl-carrier protein] <=> 3-Oxodecanoyl-[acp] + CO2 + Acyl-carrier protein (R04960, EC 2.3.1.179, 2.3.1.85). Catalysed by fatty acid synthase, animal type: FASN; 3-oxoacyl-[acyl-carrier-protein] synthase II: OXSM.
14. 3-Oxodecanoyl-[acp] <=> (3R)-3-Hydroxydecanoyl-[acyl-carrier protein]. (3R)-3-Hydroxydecanoyl-[acyl-carrier protein] + NADP+ <=> 3-Oxodecanoyl-[acp] + NADPH (R04534, EC 2.3.1.85, 1.1.1.-). Catalysed by fatty acid synthase, animal type: FASN; carbonyl reductase 4 / 3-oxoacyl-[acyl-carrier protein] reductase beta subunit: CBR4.
15. (3R)-3-Hydroxydecanoyl-[acyl-carrier protein] <=> trans-Dec-2-enoyl-[acp]. (3R)-3-Hydroxydecanoyl-[acyl-carrier protein] <=> trans-Dec-2-enoyl-[acp] + H2O (R04535, EC 2.3.1.85). Catalysed by fatty acid synthase, animal type: FASN.
16. trans-Dec-2-enoyl-[acp] <=> Decanoyl-[acp]. Decanoyl-[acp] + NADP+ <=> trans-Dec-2-enoyl-[acp] + NADPH + H+ (R04962, EC 2.3.1.85, 1.3.1.-). Catalysed by fatty acid synthase, animal type: FASN; mitochondrial enoyl-[acyl-carrier protein] reductase / trans-2-enoyl-CoA reductase: MECR.
17. Decanoyl-[acp] + Malonyl-[acyl-carrier protein] => 3-Oxododecanoyl-[acp]. Decanoyl-[acp] + Malonyl-[acyl-carrier protein] <=> 3-Oxododecanoyl-[acp] + CO2 + Acyl-carrier protein (R04963, EC 2.3.1.179, 2.3.1.85). Catalysed by fatty acid synthase, animal type: FASN; 3-oxoacyl-[acyl-carrier-protein] synthase II: OXSM.
18. 3-Oxododecanoyl-[acp] <=> (3R)-3-Hydroxydodecanoyl-[acyl-carrier protein]. (3R)-3-Hydroxydodecanoyl-[acyl-carrier protein] + NADP+ <=> 3-Oxododecanoyl-[acp] + NADPH + H+ (R04964, EC 2.3.1.85, 1.1.1.-). Catalysed by fatty acid synthase, animal type: FASN; carbonyl reductase 4 / 3-oxoacyl-[acyl-carrier protein] reductase beta subunit: CBR4.
19. (3R)-3-Hydroxydodecanoyl-[acyl-carrier protein] <=> trans-Dodec-2-enoyl-[acp]. (3R)-3-Hydroxydodecanoyl-[acyl-carrier protein] <=> trans-Dodec-2-enoyl-[acp] + H2O (R04965, EC 2.3.1.85). Catalysed by fatty acid synthase, animal type: FASN.
20. trans-Dodec-2-enoyl-[acp] <=> Dodecanoyl-[acyl-carrier protein]. Dodecanoyl-[acyl-carrier protein] + NADP+ <=> trans-Dodec-2-enoyl-[acp] + NADPH + H+ (R04725, EC 2.3.1.85, 1.3.1.-). Catalysed by fatty acid synthase, animal type: FASN; mitochondrial enoyl-[acyl-carrier protein] reductase / trans-2-enoyl-CoA reductase: MECR.
21. Dodecanoyl-[acyl-carrier protein] + Malonyl-[acyl-carrier protein] => 3-Oxotetradecanoyl-[acp]. Dodecanoyl-[acyl-carrier protein] + Malonyl-[acyl-carrier protein] <=> 3-Oxotetradecanoyl-[acp] + CO2 + Acyl-carrier protein (R04726, EC 2.3.1.179, 2.3.1.85). Catalysed by fatty acid synthase, animal type: FASN; 3-oxoacyl-[acyl-carrier-protein] synthase II: OXSM.
22. 3-Oxotetradecanoyl-[acp] <=> (3R)-3-Hydroxytetradecanoyl-[acyl-carrier protein]. (3R)-3-Hydroxytetradecanoyl-[acyl-carrier protein] + NADP+ <=> 3-Oxotetradecanoyl-[acp] + NADPH + H+ (R04566, EC 2.3.1.85, 1.1.1.-). Catalysed by fatty acid synthase, animal type: FASN; carbonyl reductase 4 / 3-oxoacyl-[acyl-carrier protein] reductase beta subunit: CBR4.
23. (3R)-3-Hydroxytetradecanoyl-[acyl-carrier protein] <=> trans-Tetradec-2-enoyl-[acp]. (3R)-3-Hydroxytetradecanoyl-[acyl-carrier protein] <=> trans-Tetradec-2-enoyl-[acp] + H2O (R04568, EC 2.3.1.85). Catalysed by fatty acid synthase, animal type: FASN.
24. trans-Tetradec-2-enoyl-[acp] <=> Tetradecanoyl-[acp]. Tetradecanoyl-[acp] + NADP+ <=> trans-Tetradec-2-enoyl-[acp] + NADPH + H+ (R04967, EC 2.3.1.85, 1.3.1.-). Catalysed by fatty acid synthase, animal type: FASN; mitochondrial enoyl-[acyl-carrier protein] reductase / trans-2-enoyl-CoA reductase: MECR.
25. Tetradecanoyl-[acp] + Malonyl-[acyl-carrier protein] => 3-Oxohexadecanoyl-[acp]. Tetradecanoyl-[acp] + Malonyl-[acyl-carrier protein] <=> 3-Oxohexadecanoyl-[acp] + CO2 + Acyl-carrier protein (R04968, EC 2.3.1.179, 2.3.1.85). Catalysed by fatty acid synthase, animal type: FASN; 3-oxoacyl-[acyl-carrier-protein] synthase II: OXSM.
26. 3-Oxohexadecanoyl-[acp] <=> (3R)-3-Hydroxypalmitoyl-[acyl-carrier protein]. (3R)-3-Hydroxypalmitoyl-[acyl-carrier protein] + NADP+ <=> 3-Oxohexadecanoyl-[acp] + NADPH + H+ (R04543, EC 2.3.1.85, 1.1.1.-). Catalysed by fatty acid synthase, animal type: FASN; carbonyl reductase 4 / 3-oxoacyl-[acyl-carrier protein] reductase beta subunit: CBR4.
27. (3R)-3-Hydroxypalmitoyl-[acyl-carrier protein] <=> trans-Hexadec-2-enoyl-[acp]. (3R)-3-Hydroxypalmitoyl-[acyl-carrier protein] <=> trans-Hexadec-2-enoyl-[acp] + H2O (R04544, EC 2.3.1.85). Catalysed by fatty acid synthase, animal type: FASN.
28. trans-Hexadec-2-enoyl-[acp] <=> Hexadecanoyl-[acp]. Hexadecanoyl-[acp] + NADP+ <=> trans-Hexadec-2-enoyl-[acp] + NADPH + H+ (R04970, EC 2.3.1.85, 1.3.1.-). Catalysed by fatty acid synthase, animal type: FASN; mitochondrial enoyl-[acyl-carrier protein] reductase / trans-2-enoyl-CoA reductase: MECR.

Fatty acid biosynthesis, initiation (module M00082, complete in this genome):
1. Acetyl-CoA <=> Malonyl-CoA. ATP + Acetyl-CoA + HCO3- <=> ADP + Orthophosphate + Malonyl-CoA (R00742, EC 6.4.1.2). Catalysed by acetyl-CoA carboxylase / biotin carboxylase 2: ACACB (100448476); acetyl-CoA carboxylase / biotin carboxylase 1: ACACA (100454760).
2. Malonyl-CoA => Malonyl-[acyl-carrier protein]. Malonyl-CoA + Acyl-carrier protein <=> CoA + Malonyl-[acyl-carrier protein] (R01626, EC 2.3.1.39, 2.3.1.85). Catalysed by [acyl-carrier-protein] S-malonyltransferase: MCAT (100437746); fatty acid synthase, animal type: FASN.
3. From the substrate of step 1: Acetyl-CoA => Acetyl-[acyl-carrier protein]. Acetyl-CoA + Acyl-carrier protein <=> CoA + Acetyl-[acyl-carrier protein] (R01624, EC 2.3.1.85). Catalysed by fatty acid synthase, animal type: FASN.
4. Acetyl-[acyl-carrier protein] + Malonyl-[acyl-carrier protein] => Acetoacetyl-[acp]. Reaction R04355 (FASN, OXSM), as in step 1 of module M00083.

Further reactions:
* Hexadecanoic acid => Palmitoyl-CoA. ATP + Hexadecanoic acid + CoA <=> AMP + Palmitoyl-CoA + Diphosphate (R01280, EC 6.2.1.3). Catalysed by long-chain-fatty-acid---CoA ligase: ACSL1 (100172543), ACSL3 (100174659), ACSL5 (100434441), ACSL6 (100445181), ACSL4 (100462347); long-chain-fatty-acid---CoA ligase: ACSBG2 (100436595), ACSBG1 (100452401).
* Acyl-[acyl-carrier protein] + Malonyl-[acyl-carrier protein] => 3-Oxoacyl-[acyl-carrier protein]. Acyl-[acyl-carrier protein] + Malonyl-[acyl-carrier protein] <=> 3-Oxoacyl-[acyl-carrier protein] + CO2 + Acyl-carrier protein (R02768, EC 2.3.1.179). Catalysed by 3-oxoacyl-[acyl-carrier-protein] synthase II: OXSM.
* 3-Oxoacyl-[acyl-carrier protein] <=> (3R)-3-Hydroxyacyl-[acyl-carrier protein]. (3R)-3-Hydroxyacyl-[acyl-carrier protein] + NADP+ <=> 3-Oxoacyl-[acyl-carrier protein] + NADPH + H+ (R02767, EC 1.1.1.-). Catalysed by carbonyl reductase 4 / 3-oxoacyl-[acyl-carrier protein] reductase beta subunit: CBR4.
* trans-2,3-Dehydroacyl-[acyl-carrier protein] <=> Acyl-[acyl-carrier protein]. Acyl-[acyl-carrier protein] + NADP+ <=> trans-2,3-Dehydroacyl-[acyl-carrier protein] + NADPH + H+ (R01404, EC 1.3.1.-). Catalysed by fatty acid synthase, animal type: FASN; mitochondrial enoyl-[acyl-carrier protein] reductase / trans-2-enoyl-CoA reductase: MECR.
* Hexadecanoyl-[acp] + Malonyl-[acyl-carrier protein] => 3-Oxostearoyl-[acp]. Hexadecanoyl-[acp] + Malonyl-[acyl-carrier protein] <=> 3-Oxostearoyl-[acp] + Acyl-carrier protein + CO2 (R07762, EC 2.3.1.179). Catalysed by 3-oxoacyl-[acyl-carrier-protein] synthase II: OXSM.
* Octanoyl-[acp] => Octanoic acid. Octanoyl-[acp] + H2O <=> Acyl-carrier protein + Octanoic acid (R08157, EC 3.1.2.21). Catalysed by medium-chain acyl-[acyl-carrier-protein] hydrolase: OLAH (100441345).
* Decanoyl-[acp] => Decanoic acid. Decanoyl-[acp] + H2O <=> Acyl-carrier protein + Decanoic acid (R08158, EC 3.1.2.21). Catalysed by medium-chain acyl-[acyl-carrier-protein] hydrolase: OLAH.
* Dodecanoyl-[acyl-carrier protein] => Dodecanoic acid. Dodecanoyl-[acyl-carrier protein] + H2O <=> Acyl-carrier protein + Dodecanoic acid (R04014, EC 3.1.2.21). Catalysed by medium-chain acyl-[acyl-carrier-protein] hydrolase: OLAH.
* Tetradecanoyl-[acp] => Tetradecanoic acid. Tetradecanoyl-[acp] + H2O <=> Acyl-carrier protein + Tetradecanoic acid (R08159, EC 3.1.2.14). Catalysed by fatty acid synthase, animal type: FASN.
* Hexadecanoyl-[acp] => Hexadecanoic acid. Hexadecanoyl-[acp] + H2O <=> Acyl-carrier protein + Hexadecanoic acid (R01706, EC 2.3.1.85). Catalysed by fatty acid synthase, animal type: FASN.
* Malonyl-CoA + Acetyl-CoA => Long-chain fatty acid. Acetyl-CoA + n Malonyl-CoA + 2n NADPH + 2n H+ <=> Long-chain fatty acid + n CO2 + 2n NADP+ + (n+1) CoA + n H2O (R05188, EC 2.3.1.85). Catalysed by fatty acid synthase, animal type: FASN.
* Long-chain fatty acid => Long-chain acyl-CoA. ATP + Long-chain fatty acid + CoA <=> AMP + Diphosphate + Long-chain acyl-CoA (R00390, EC 6.2.1.3). Catalysed by long-chain-fatty-acid---CoA ligase: ACSL1, ACSL3, ACSL5, ACSL6, ACSL4; long-chain-fatty-acid---CoA ligase: ACSBG2, ACSBG1.
* Malonate => Malonyl-CoA. ATP + Malonate + CoA <=> AMP + Diphosphate + Malonyl-CoA (R12300, EC 6.2.1.76, 6.2.1.-). Catalysed by malonyl-CoA/methylmalonyl-CoA synthetase: ACSF3 (100459097).
* Long-chain acyl-[acyl-carrier protein] => Long-chain fatty acid. Long-chain acyl-[acyl-carrier protein] + H2O <=> Acyl-carrier protein + Long-chain fatty acid (R12329, EC 3.1.2.21). Catalysed by medium-chain acyl-[acyl-carrier-protein] hydrolase: OLAH.

Other genes on the map:
* HSD17B8 (100461538): estradiol 17-beta-dehydrogenase 8 isoform X2 [K13370; EC 1.1.1.62, 1.1.1.239]

Modules complete in this genome:
* beta-Oxidation, acyl-CoA synthesis (M00086)
* Fatty acid biosynthesis, initiation (M00082)
* Fatty acid biosynthesis, elongation (M00083)
